One subsystem of AGORA2 Propionibacterium avidum ATCC 25577, a genome-scale metabolic model of Propionibacterium avidum ATCC 25577, version 2.01: 12 reactions and 13 genes.
Reactions are grouped by the subsystem they have in other AGORA2 strains.

- D-ribulose 5-phosphate(2-) -> 3,4-dihydroxy-2-butanone 4-phosphate + Formate + H+ in the cytoplasm. 3,4-Dihydroxy-2-butanone-4-phosphate synthase (EC 4.1.99.12), encoded by 997355.3.355_7.peg.
- 4-(1-D-Ribitylamino)-5-aminouracil + 3,4-dihydroxy-2-butanone 4-phosphate -> 6,7-Dimethyl-8-(1-D-ribityl)lumazine + 2 H2O + phosphate in the cytoplasm. riboflavin synthase (EC 2.5.1.9), encoded by 997355.3.354_8.peg.
- 2 6,7-Dimethyl-8-(1-D-ribityl)lumazine -> 4-(1-D-Ribitylamino)-5-aminouracil + Riboflavin in the cytoplasm. riboflavin synthase (EC 2.5.1.9), encoded by 997355.3.356_10.peg.
- ATP + Riboflavin -> ADP + FMN + H+ in the cytoplasm. Riboflavin Kinase (EC 2.7.1.26), encoded by 997355.3.110_17_19.peg.
- ATP + FMN + H+ -> FAD + Diphosphate in the cytoplasm. FMN Adenylyltransferase (EC 2.7.7.2), encoded by 997355.3.110_17_19.peg.
- 2,5-Diamino-6-(ribosylamino)-4-(3H)-pyrimidinone 5-phosphate + H2O + H+ -> 5-Amino-6-(5-phosphoribosylamino)uracil + Ammonium in the cytoplasm. diaminohydroxyphosphoribosylaminopryrimidine deaminase (25drapp) (EC 3.5.4.26), encoded by 997355.3.357_2_5.peg.
- 5-Amino-6-(5-phosphoribosylamino)uracil + H+ + NADPH -> 5-Amino-6-(5-phosphoribitylamino)uracil + NADP+ in the cytoplasm. 5-amino-6-(5-phosphoribosylamino)uracil reductase (EC 1.1.1.193), encoded by 997355.3.357_2_5.peg.
- 4 Fe2+ + 4 H+ + O2 -> 4 Fe3+ + 2 H2O in the cytoplasm. Ferroxidase (EC 1.16.3.1), encoded by HMPREF9153_RS03685.
- GTP + 3 H2O -> 2,5-Diamino-6-hydroxy-4-(5-phosphoribosylamino)-pyrimidine + Formate + 2 H+ + Diphosphate in the cytoplasm. GTP cyclohydrolase II (EC 3.5.4.25), encoded by 997355.3.355_7.peg.
- 2,5-Diamino-6-hydroxy-4-(5-phosphoribosylamino)-pyrimidine + H2O + H+ -> 5-Amino-6-(5-phosphoribosylamino)uracil + Ammonium in the cytoplasm. diaminohydroxyphosphoribosylaminopyrimidine deaminase (EC 3.5.4.26), encoded by (WP_004809427.1 or HMPREF9153_RS01740) and HMPREF9153_RS01740.
- ATP + GTP -> AMP + Guanosine 3-diphosphate 5-triphosphate + H+ in the cytoplasm. GTP diphosphokinase (EC 2.7.6.5), encoded by HMPREF9153_RS08660 or WP_004811333.1.
- H2O + NMN -> phosphate + N-Ribosylnicotinamide in the cytoplasm. 5-Nucleotidase (dTMP) (EC 3.1.3.35, 3.1.3.5, 3.1.3.89), encoded by HMPREF9153_RS00635 or WP_036979984.1 or HMPREF9153_RS03405.

Genes: 997355.3.357_2_5.peg, 997355.3.355_7.peg, WP_004809427.1, HMPREF9153_RS01740, HMPREF9153_RS03685, 997355.3.110_17_19.peg, HMPREF9153_RS08660, WP_004811333.1, HMPREF9153_RS00635, WP_036979984.1, HMPREF9153_RS03405, 997355.3.354_8.peg, 997355.3.356_10.peg

Subsystem: Vitamin B2 metabolism